NAD(+) biosynthesis in Nocardia mangyaensis

Class: Cofactor biosynthesis. Proteins placed by automatic annotation (unreviewed entries).

Sub-pathway: iminoaspartate from L-aspartate (oxidase route)
Step 1 of 1: L-aspartate oxidase (EC 1.4.3.16). Genes: BOX37_09440 (A0A1J0W1U3)
  L-aspartate + O2 = iminosuccinate + H2O2 [RHEA:25876]

Sub-pathway: nicotinate D-ribonucleotide from nicotinate
Step 1 of 1: nicotinate phosphoribosyltransferase (EC 6.3.4.21). Genes: BOX37_25325 (A0A1J0VXN9)
  5-phospho-alpha-D-ribose 1-diphosphate + nicotinate + ATP + H2O = nicotinate beta-D-ribonucleotide + ADP + phosphate + diphosphate [RHEA:36163]

Sub-pathway: quinolinate from iminoaspartate
Step 1 of 1: quinolinate synthase (EC 2.5.1.72). Genes: nadA (BOX37_09435, A0A1J0VQ56)
  iminosuccinate + dihydroxyacetone phosphate = quinolinate + phosphate + 2 H2O + H(+) [RHEA:25888]

Sub-pathway: nicotinate D-ribonucleotide from quinolinate
Step 1 of 1: nicotinate-nucleotide diphosphorylase (carboxylating) (EC 2.4.2.19). Genes: BOX37_09445 (A0A1J0VQ62)
  nicotinate beta-D-ribonucleotide + CO2 + diphosphate = quinolinate + 5-phospho-alpha-D-ribose 1-diphosphate + 2 H(+) [RHEA:12733]

Sub-pathway: deamido-NAD(+) from nicotinate D-ribonucleotide
Step 1 of 1: nicotinate-nucleotide adenylyltransferase (EC 2.7.7.18). Genes: nadD (BOX37_06810, A0A1J0VNX8)
  nicotinate beta-D-ribonucleotide + ATP + H(+) = deamido-NAD(+) + diphosphate [RHEA:22860]

Sub-pathway: NAD(+) from deamido-NAD(+) (ammonia route)
Step 1 of 1: NAD(+) synthase (EC 6.3.1.5). Genes: nadE (BOX37_23160, A0A1J0VWE4)
  deamido-NAD(+) + NH4(+) + ATP = AMP + diphosphate + NAD(+) + H(+) [RHEA:21188]
